Organism: Saccharothrix carnea. Proteins placed by automatic annotation (unreviewed entries).

Sub-pathway: 2-oxobutanoate from pyruvate
Step 1 of 3: (R)-citramalate synthase (EC 2.3.3.21). Genes: B0I31_101507 (A0A2P8IIN4)
  pyruvate + acetyl-CoA + H2O = (3R)-citramalate + CoA + H(+) [RHEA:19045]

Sub-pathway: L-isoleucine from 2-oxobutanoate
Step 1 of 4: acetolactate synthase (EC 2.2.1.6). Genes: B0I31_101516 (A0A2P8IIL1), B0I31_101517 (A0A2P8IIP7)
  2 pyruvate + H(+) = (2S)-2-acetolactate + CO2 [RHEA:25249]
Step 2 of 4: ketol-acid reductoisomerase (NADP(+)) (EC 1.1.1.86); ketol-acid reductoisomerase [NAD(P)(+)] (EC 1.1.1.383). Genes: ilvC (B0I31_101515, A0A2P8IIM1)
  (2R)-2,3-dihydroxy-3-methylbutanoate + NADP(+) = (2S)-2-acetolactate + NADPH + H(+) [RHEA:22068]
  (2R,3R)-2,3-dihydroxy-3-methylpentanoate + NADP(+) = (S)-2-ethyl-2-hydroxy-3-oxobutanoate + NADPH + H(+) [RHEA:13493]
Step 3 of 4: dihydroxy-acid dehydratase (EC 4.2.1.9). Genes: ilvD (B0I31_11971, A0A2P8HZK7), ilvD (B0I31_101520, A0A2P8IIL3)
  (2R,3R)-2,3-dihydroxy-3-methylpentanoate = (S)-3-methyl-2-oxopentanoate + H2O [RHEA:27694]
  (2R)-2,3-dihydroxy-3-methylbutanoate = 3-methyl-2-oxobutanoate + H2O [RHEA:24809]
Step 4 of 4: branched-chain-amino-acid transaminase (EC 2.6.1.42). Genes: B0I31_103220 (A0A2P8IDB7)
  L-valine + 2-oxoglutarate = 3-methyl-2-oxobutanoate + L-glutamate [RHEA:24813]
  L-isoleucine + 2-oxoglutarate = (S)-3-methyl-2-oxopentanoate + L-glutamate [RHEA:24801]
  L-leucine + 2-oxoglutarate = 4-methyl-2-oxopentanoate + L-glutamate [RHEA:18321]

Pathway: L-isoleucine biosynthesis (amino-acid biosynthesis) in Saccharothrix carnea.
